One subsystem of Path2Models BMID000000141336, a genome-scale metabolic model of Ricinus communis: 24 reactions and 66 genes.
The model assigns no subsystems; reactions are grouped by the KEGG pathway of their KEGG reaction, so a group may be only a fragment of its pathway. Arrows are two-way because the pipeline did not curate directions.

- H(+) + 6-O-phosphono-D-glucono-1,5-lactone + NADPH <-> NADP(+) + beta-D-glucose 6-phosphate(2-) in the intracellular. D-glucose-6-phosphate:NADP+ 1-oxidoreductase (EC 1.1.1.49), encoded by LOC8260995 [RCOM_0058240] or LOC8264009 [RCOM_0347870] or LOC8286759 [RCOM_1078990] or LOC8269868 [RCOM_1436130].
- CO(2) + D-ribulose 5-phosphate(2-) + NADPH <-> 6-phosphonatooxy-D-gluconate + NADP(+) in the intracellular. 6-phospho-D-gluconate:NADP+ 2-oxidoreductase (decarboxylating) (EC 1.1.1.-, 1.1.1.44), encoded by LOC8263900 [RCOM_0876630] or LOC8282696 [RCOM_0901440] or LOC8287713 [RCOM_1690020].
- CO(2) + 2-oxoglutarate + NADPH <-> NADP(+) + isocitrate(3-) in the intracellular. Isocitrate:NADP+ oxidoreductase (decarboxylating) (EC 1.1.1.42), encoded by LOC8258744 [RCOM_0113200] or LOC8270229 [RCOM_0988350] or LOC8289823 [RCOM_1095740] or LOC8267178 [RCOM_0519460] or LOC8284513 [RCOM_1355470].
- H(+) + glutathione disulfide(2-) + NADPH <-> NADP(+) + 2 glutathione in the intracellular. glutathione:NADP+ oxidoreductase (EC 1.6.4.2, 1.8.1.7), encoded by LOC8274734 [RCOM_0992190] or LOC8280686 [RCOM_1020350].
- hydrogen peroxide + 2 glutathione <-> glutathione disulfide(2-) + 2 H2O in the intracellular. glutathione:hydrogen-peroxide oxidoreductase (EC 1.11.1.9), encoded by LOC8264294 [RCOM_0574830] or LOC8274172 [RCOM_0920780] or LOC8266462 [RCOM_1686470] or LOC8266463 [RCOM_1686480].
- ascorbate + glutathione disulfide(2-) <-> L-dehydroascorbate + 2 glutathione in the intracellular. glutathione:dehydroascorbate oxidoreductase (EC 1.8.5.1), encoded by LOC8271149 [RCOM_0657480].
- 2 H2O + L-dehydroascorbate <-> ascorbate + hydrogen peroxide in the intracellular. L-ascorbate:hydrogen-peroxide oxidoreductase (EC 1.11.1.11, 1.11.1.7), encoded by LOC8263921 [RCOM_0491260] or LOC8277776 [RCOM_0564070] or LOC8261021 [RCOM_0778510] or LOC8259449 [RCOM_0923970] or LOC8281693 [RCOM_1037410].
- H(+) + glutathione + ADP + phosphate <-> glycine + ATP + L-gamma-glutamyl-L-cysteinate(1-) in the intracellular. gamma-L-glutamyl-L-cysteine:glycine ligase (ADP-forming) (EC 6.3.2.3), encoded by LOC8285514 [RCOM_1430290].
- H(+) + L-gamma-glutamyl-L-cysteinate(1-) + ADP + phosphate <-> ATP + L-cysteine zwitterion + L-glutamate in the intracellular. L-glutamate:L-cysteine gamma-ligase (ADP-forming) (EC 6.3.2.2), encoded by LOC8266472 [RCOM_1686670].
- H2O + L-cysteinylglycine <-> glycine + L-cysteine zwitterion in the intracellular. L-cysteinylglycine dipeptidase (EC 3.4.11.1, 3.4.11.2, 3.4.11.23, 3.4.13.-, 3.4.13.18, 3.4.13.3), encoded by LOC8287399 [RCOM_1687220] or LOC8264817 [RCOM_0623200].
- H2O + R-S-Cysteinylglycine <-> S-alkyl-L-cysteine + glycine in the intracellular. R04951 (EC 3.4.11.1, 3.4.11.2, 3.4.11.23, 3.4.13.-), encoded by LOC8287399 [RCOM_1687220] or LOC8264817 [RCOM_0623200].
- H2O + R-S-Glutathione <-> H(+) + R-S-Cysteinylglycine + L-glutamate in the intracellular. (5-Glutamyl)-peptide:amino-acid 5-glutamyltransferase (EC 2.3.2.2), encoded by LOC8265116 [RCOM_1048800].
- H2O + glutathione <-> L-cysteinylglycine + L-glutamate in the intracellular. glutathione gamma-glutamylaminopeptidase (EC 2.3.2.2, 3.4.11.4, 3.4.19.13), encoded by LOC8265116 [RCOM_1048800].
- H(+) + an L-amino acid + glutathione <-> 5-L-glutamyl amino acid + L-cysteinylglycine in the intracellular. glutathione:L-amino-acid 5-glutamyltransferase (EC 2.3.2.2), encoded by LOC8265116 [RCOM_1048800].
- 2 H2O + ATP + 5-oxo-L-prolinate <-> H(+) + ADP + L-glutamate + phosphate in the intracellular. 5-oxo-L-proline amidohydrolase (ATP-hydrolysing) (EC 3.5.2.9), encoded by LOC8279587 [RCOM_1248770].
- hexyl group + R-S-Glutathione <-> glutathione + RX in the intracellular. RX:glutathione R-transferase (EC 2.5.1.18), encoded by LOC8271156 [RCOM_0324140] or RCOM_0360880 or LOC8287931 [RCOM_0430790] or LOC8278055 [RCOM_0477560] or LOC8282577 [RCOM_0527790] or LOC8287045 [RCOM_0699100] or LOC8279814 [RCOM_0731890] or LOC8279816 [RCOM_0731900] or LOC8264803 [RCOM_0744640] or LOC8277871 [RCOM_0764870] or LOC8283845 [RCOM_0819940] or LOC8265677 [RCOM_1023660] or LOC8265679 [RCOM_1023680] or LOC8265681 [RCOM_1023800] or LOC8271740 [RCOM_1439520] or LOC8271741 [RCOM_1439530] or RCOM_1494770 or LOC8277424 [RCOM_1515070] or RCOM_1516630 or LOC8284305 [RCOM_1517950] or LOC8267851 [RCOM_1599790] or LOC8266510 [RCOM_1604340] or LOC8266457 [RCOM_1686420] or LOC8266458 [RCOM_1686430] or RCOM_1911620.
- H(+) + trypanothione disulfide(1+) + NADPH <-> trypanothione(1+) + NADP(+) in the intracellular. trypanathione:NADP+ oxidoreductase (EC 1.8.1.12), encoded by LOC8262003 [RCOM_0204110] or LOC8261479 [RCOM_0678140] or LOC8283227 [RCOM_0959890] or LOC8271445 [RCOM_1677000].
- H2O + 2'-deoxyribonucleoside diphosphate + trypanothione disulfide(1+) <-> trypanothione(1+) + ribonucleoside diphosphate in the intracellular. 2'-deoxyribonucleoside-diphosphate:trypanothione-disulfide 2'-oxidoreductase (EC 1.17.4.1), encoded by LOC8262003 [RCOM_0204110] or LOC8261479 [RCOM_0678140] or LOC8283227 [RCOM_0959890] or LOC8271445 [RCOM_1677000].
- H2O + trypanothione disulfide(1+) + a primary alcohol <-> trypanothione(1+) + alkyl hydroperoxide in the intracellular. trypanothione:hydroperoxide oxidoreductase (EC 1.11.1.15), encoded by LOC8262003 [RCOM_0204110] or LOC8261479 [RCOM_0678140] or LOC8283227 [RCOM_0959890] or LOC8271445 [RCOM_1677000].
- H2O + 2'-deoxyribonucleoside diphosphate + Tryparedoxin disulfide <-> ribonucleoside diphosphate + Tryparedoxin in the intracellular. 2'-deoxyribonucleoside-diphosphate:tryparedoxin-disulfide 2'-oxidoreductase (EC 1.17.4.1), encoded by LOC8262003 [RCOM_0204110] or LOC8261479 [RCOM_0678140] or LOC8283227 [RCOM_0959890] or LOC8271445 [RCOM_1677000].
- H(+) + L-ornithinium(1+) <-> putrescine + CO(2) in the intracellular. L-ornithine carboxy-lyase (putrescine-forming) (EC 4.1.1.17), encoded by LOC8267847 [RCOM_1599650] or LOC8267848 [RCOM_1599660].
- H(+) + spermidine(3+) + 5'-S-methyl-5'-thioadenosine <-> putrescine + S-adenosylmethioninaminium in the intracellular. S-adenosylmethioninamine:putrescine 3-aminopropyltransferase (EC 2.5.1.16), encoded by LOC8262009 [RCOM_0285840] or LOC8261463 [RCOM_0677780] or LOC8258569 [RCOM_0706750] or LOC8289033 [RCOM_1511350] or LOC8274370 [RCOM_1579780].
- H(+) + 5'-S-methyl-5'-thioadenosine + spermine(4+) <-> spermidine(3+) + S-adenosylmethioninaminium in the intracellular. S-adenosylmethioninamine:spermidine 3-aminopropyltransferase (EC 2.5.1.16, 2.5.1.22), encoded by LOC8262009 [RCOM_0285840] or LOC8261463 [RCOM_0677780] or LOC8258569 [RCOM_0706750] or LOC8289033 [RCOM_1511350] or LOC8274370 [RCOM_1579780].
- H(+) + 5'-S-methyl-5'-thioadenosine + aminopropylcadaverine <-> S-adenosylmethioninaminium + cadaverine in the intracellular. S-adenosylmethioninamine:cadaverine 3-aminopropyltransferase (EC 2.5.1.16), encoded by LOC8262009 [RCOM_0285840] or LOC8261463 [RCOM_0677780] or LOC8258569 [RCOM_0706750] or LOC8289033 [RCOM_1511350] or LOC8274370 [RCOM_1579780].

Genes: LOC8263900, LOC8282696, LOC8287713, LOC8260995, LOC8264009, LOC8286759, LOC8269868, LOC8263921, LOC8277776, LOC8261021, LOC8259449, LOC8281693, LOC8262009, LOC8261463, LOC8258569, LOC8289033, LOC8274370, LOC8267847, LOC8267848, LOC8287399, LOC8264817, LOC8265116, LOC8264294, LOC8274172, LOC8266462, LOC8266463, LOC8258744, LOC8270229, LOC8289823, LOC8267178, LOC8284513, LOC8285514, LOC8266472, LOC8279587, LOC8271156, RCOM_0360880, LOC8287931, LOC8278055, LOC8282577, LOC8287045, LOC8279814, LOC8279816, LOC8264803, LOC8277871, LOC8283845, LOC8265677, LOC8265679, LOC8265681, LOC8271740, LOC8271741, RCOM_1494770, LOC8277424, RCOM_1516630, LOC8284305, LOC8267851, LOC8266510, LOC8266457, LOC8266458, RCOM_1911620, LOC8274734, LOC8280686, LOC8262003, LOC8261479, LOC8283227, LOC8271445, LOC8271149

Subsystem: Glutathione metabolism